Viral life cycle - HIV-1 - Helcobacillus massiliensis
KEGG pathway hmm03250
Organism: Helcobacillus massiliensis (Prokaryotes > Bacteria > Actinomycetota > Helcobacillus)
Projected from a reference pathway through KEGG orthologs, so not all of it need apply to this organism.
Only part of this genome's gene assignments is listed here.
Class: Genetic Information Processing > Information processing in viruses

## Genes
* R3I40_10795: peptidylprolyl isomerase [K03767; EC 5.2.1.8]
